A KEGG organism pathway
Organism: Photobacterium gaetbulicola (Prokaryotes > Bacteria > other Gammaproteobacteria > Photobacterium)
Derived from the reference map by orthology, which does not show that the pathway is active here.

Reaction sequence 1 (genes listed for only part of it):
Step 1: Glycine => L-Serine. 5,10-Methylenetetrahydrofolate + Glycine + H2O <=> Tetrahydrofolate + L-Serine (R00945, EC 2.1.2.1). Catalysed by glycine hydroxymethyltransferase: H744_1c0724, H744_2c3036.
Step 2: L-Serine => Hydroxypyruvate. L-Serine + Glyoxylate <=> Hydroxypyruvate + Glycine (R00588, EC 2.6.1.45). Catalysed by alanine-glyoxylate transaminase / serine-glyoxylate transaminase / serine-pyruvate transaminase: H744_2c0627.
Step 3: Hydroxypyruvate => D-Glycerate. D-Glycerate + NAD+ <=> Hydroxypyruvate + NADH + H+ (R01388, EC 1.1.1.29). Catalysed by glycerate dehydrogenase: H744_2c3369.
Step 4: D-Glycerate => 2-Phospho-D-glycerate. Reaction R08572. No gene is listed for this step.
Step 5: 2-Phospho-D-glycerate <=> Phosphoenolpyruvate. 2-Phospho-D-glycerate <=> Phosphoenolpyruvate + H2O (R00658, EC 4.2.1.11). Catalysed by enolase 1/2/3: H744_2c0826.
Step 6: Phosphoenolpyruvate => Oxaloacetate. Orthophosphate + Oxaloacetate <=> H2O + Phosphoenolpyruvate + CO2 (R00345, EC 4.1.1.31). Catalysed by phosphoenolpyruvate carboxylase: H744_2c0524.
Step 7: Oxaloacetate => (S)-Malate. (S)-Malate + NAD+ <=> Oxaloacetate + NADH + H+ (R00342, EC 1.1.1.37). Catalysed by malate dehydrogenase: H744_2c3385.
Step 8: (S)-Malate => L-Malyl-CoA. Reaction R01256. No gene is listed for this step.
Step 9: L-Malyl-CoA => Glyoxylate. Reaction R00473. No gene is listed for this step.
Step 10: Glyoxylate => Glycine. Reaction R00588 (H744_2c0627), as in step 2 of reaction sequence 1.

Reaction sequence 2 (genes listed for only part of it):
Step 1: Formaldehyde => Glycerone. Reaction R01440. No gene is listed for this step.
Step 2: Glycerone => Glycerone phosphate. Reaction R01011. No gene is listed for this step.
Step 3: Glycerone phosphate <=> D-Fructose 1,6-bisphosphate. D-Fructose 1,6-bisphosphate <=> Glycerone phosphate + D-Glyceraldehyde 3-phosphate (R01068, EC 4.1.2.13). Catalysed by fructose-bisphosphate aldolase, class II: H744_1c0025, H744_1c0621, H744_2c0786.
Step 4: D-Fructose 1,6-bisphosphate => D-Fructose 6-phosphate. D-Fructose 1,6-bisphosphate + H2O <=> D-Fructose 6-phosphate + Orthophosphate (R00762, EC 3.1.3.11). Catalysed by fructose-1,6-bisphosphatase II: H744_2c0506; fructose-1,6-bisphosphatase I: H744_2c3392.

Further reactions:
- Coenzyme M 7-mercaptoheptanoylthreonine-phosphate heterodisulfide => Coenzyme B + Coenzyme M. Coenzyme B + Coenzyme M + 2 Reduced ferredoxin + 2 CO2 + 2 H+ <=> Coenzyme M 7-mercaptoheptanoylthreonine-phosphate heterodisulfide + 2 Oxidized ferredoxin + 2 Formate (R11944, EC 1.8.98.6). Catalysed by formate dehydrogenase (coenzyme F420) alpha subunit: H744_1c0419.
- (2R)-3-Sulfolactate => 3-Sulfopyruvate. (2R)-3-Sulfolactate + NAD+ <=> 3-Sulfopyruvate + NADH + H+ (R07136, EC 1.1.1.37). Catalysed by malate dehydrogenase: H744_2c3385.
- D-Fructose 6-phosphate => D-Fructose 1,6-bisphosphate. ATP + D-Fructose 6-phosphate <=> ADP + D-Fructose 1,6-bisphosphate (R00756, EC 2.7.1.11). Catalysed by 6-phosphofructokinase 1: H744_2c0500.
- L-Serine => 5,10-Methylenetetrahydromethanopterin. L-Serine + 5,6,7,8-Tetrahydromethanopterin <=> 5,10-Methylenetetrahydromethanopterin + Glycine + H2O (R09099, EC 2.1.2.1). Catalysed by glycine hydroxymethyltransferase: H744_1c0724, H744_2c3036.
- Formate => CO2. Formate + NAD+ <=> H+ + CO2 + NADH (R00519, EC 1.17.1.9). Catalysed by formate dehydrogenase major subunit: H744_1c0733, H744_2c2063; formate dehydrogenase iron-sulfur subunit: H744_2c2062; formate dehydrogenase subunit gamma: H744_2c2061.
- Formate => CO2. Formate + Coenzyme F420 <=> CO2 + Reduced coenzyme F420 (R10797, EC 1.17.98.3). Catalysed by formate dehydrogenase (coenzyme F420) alpha subunit: H744_1c0419.
- S-(Hydroxymethyl)glutathione => S-Formylglutathione. S-(Hydroxymethyl)glutathione + NAD+ <=> S-Formylglutathione + NADH + H+ (R06983, EC 1.1.1.284). Catalysed by S-(hydroxymethyl)glutathione dehydrogenase / alcohol dehydrogenase: H744_2c3047.
- S-Formylglutathione => Formate. S-Formylglutathione + H2O <=> Formate + Glutathione (R00527, EC 3.1.2.12). Catalysed by S-formylglutathione hydrolase: H744_2c3048.
- Methylamine => N-Methyl-L-glutamate. Methylamine + L-Glutamate <=> Ammonia + N-Methyl-L-glutamate (R01586, EC 2.1.1.21). Catalysed by methylamine---glutamate N-methyltransferase subunit C: H744_1c0748.
- Trimethylamine N-oxide => Trimethylamine. Trimethylamine + 2 Ferricytochrome c + H2O <=> Trimethylamine N-oxide + 2 Ferrocytochrome c + 2 H+ (R02560, EC 1.7.2.3). Catalysed by trimethylamine-N-oxide reductase (cytochrome c): H744_2c1489, H744_2c2272, H744_2c2335; trimethylamine-N-oxide reductase (cytochrome c): H744_1c0520.

Other genes on the map:
- H744_2c1488: putative cytochrome c-type protein TorC [K03532]
- H744_2c2271: putative trimethylamine N-oxide reductase,cytochrome c-type subunit [K03532]
- H744_2c2334: cytochrome c-type protein TorC [K03532]
- H744_2c2273: chaperone protein TorD [K03533]

The pathway described above: Methane metabolism - Photobacterium gaetbulicola
KEGG pathway pgb00680
Class: Metabolism > Energy metabolism

Modules complete in this genome:
- Serine biosynthesis, glycerate-3P => serine (M00020)
